Organism: Trochodendron aralioides
Source: MapMan bin assignment (PLAZA 5.0)

Genes assigned to this bin (1):
- TAR376G0002

MapMan bin: Coenzyme metabolism > thiamine pyrophosphate biosynthesis > hydroxymethylpyrimidine diphosphate biosynthesis > bifunctional hydroxymethylpyrimidine kinase and thiamine-phosphate diphosphorylase (Th1)
Identifier: 7.2.1.2
Parent bin: Coenzyme metabolism > thiamine pyrophosphate biosynthesis > hydroxymethylpyrimidine diphosphate biosynthesis
